# Solute transport > carrier-mediated transport > CDF superfamily > CDF family

Organism: Capsicum annuum
Source: MapMan bin assignment (PLAZA 5.0)

Solute transport > carrier-mediated transport > CDF superfamily > CDF family > iron/zinc cation transporter (Fe/Zn-CDF) (3):
CAN.G1349.13, CAN.G312.11, CAN.G1562.6

Solute transport > carrier-mediated transport > CDF superfamily > CDF family > manganese cation transporter (Mn-CDF) (4):
CAN.G575.15, CAN.G1339.7, CAN.G492.80, CAN.G140.27

Solute transport > carrier-mediated transport > CDF superfamily > CDF family > zinc cation transporter (Zn-CDF) (4):
- CAN.G518.13
- CAN.G983.4
- CAN.G394.80
- CAN.G87.1

Solute transport > carrier-mediated transport > CDF superfamily > CDF family > metal cation transporter (2):
- CAN.G126.34
- CAN.G308.5

Identifier: 24.2.9.2
Parent bin: Solute transport > carrier-mediated transport > CDF superfamily
Child terms with annotated genes: Solute transport > carrier-mediated transport > CDF superfamily > CDF family > iron/zinc cation transporter (Fe/Zn-CDF) (3); Solute transport > carrier-mediated transport > CDF superfamily > CDF family > manganese cation transporter (Mn-CDF) (4); Solute transport > carrier-mediated transport > CDF superfamily > CDF family > zinc cation transporter (Zn-CDF) (4); Solute transport > carrier-mediated transport > CDF superfamily > CDF family > metal cation transporter (2)
